1,6-anhydro-N-acetylmuramate degradation in Sediminibacterium goheungense

Class: Amino-sugar metabolism. Proteins placed by automatic annotation (unreviewed entries).

Member: anhydro-N-acetylmuramic acid kinase (EC 2.7.1.170). Genes: anmK (BC659_0796, A0A4R6J362)
  1,6-anhydro-N-acetyl-beta-muramate + ATP + H2O = N-acetyl-D-muramate 6-phosphate + ADP + H(+) [RHEA:24952]
